Selenocompound metabolism - Planctomyces sp. SH-PL62
KEGG pathway plh00450
Organism: Planctomyces sp. SH-PL62 (Prokaryotes > Bacteria > Planctomycetota > Planctomyces)
Genes are placed on KEGG's reference pathway by orthology. The organism may not use every step.
Class: Metabolism > Metabolism of other amino acids

Reactions:
- L-Selenocysteine => L-Alanine + Hydrogen selenide. L-Selenocysteine + Reduced acceptor <=> Hydrogen selenide + L-Alanine + Acceptor (R03599, EC 4.4.1.16). Catalysed by cysteine desulfurase / selenocysteine lyase: sufS (VT85_13000).
- Selenate => Adenylyl selenate. ATP + Selenate <=> Diphosphate + Adenylyl selenate (R04929, EC 2.7.7.4). Catalysed by bifunctional enzyme CysN/CysC: cysNC (VT85_20360); sulfate adenylyltransferase subunit 2: cysD (VT85_20365); sulfate adenylyltransferase: sat_cysC (VT85_19730).
- Selenohomocysteine => L-Selenomethionine. Selenohomocysteine + 5-Methyltetrahydropteroyltri-L-glutamate <=> L-Selenomethionine + Tetrahydropteroyltri-L-glutamate (R09365, EC 2.1.1.13, 2.1.1.14). Catalysed by 5-methyltetrahydrofolate--homocysteine methyltransferase: metH (VT85_17085), yitJ (VT85_17160); 5-methyltetrahydropteroyltriglutamate--homocysteine methyltransferase: xecA1 (VT85_18205).
- L-Selenomethionine => Selenomethionyl-tRNA(Met). ATP + L-Selenomethionine + tRNA(Met) <=> AMP + Diphosphate + Selenomethionyl-tRNA(Met) (R04773, EC 6.1.1.10). Catalysed by methionyl-tRNA synthetase: metG_2 (VT85_18165).
- Selenite => Hydrogen selenide. Hydrogen selenide + 3 NADP+ + 3 H2O <=> Selenite + 3 NADPH + 5 H+ (R03596, EC 1.8.1.9). Catalysed by thioredoxin reductase (NADPH): trxB_1 (VT85_20705).
- Methylselenic acid => Methaneselenol. 2 NADPH + 2 H+ + Methylselenic acid <=> 2 NADP+ + 2 H2O + Methaneselenol (R09372, EC 1.8.1.9). Catalysed by thioredoxin reductase (NADPH): trxB_1.
